NAD(+) biosynthesis in Flavobacterium haoranii

Class: Cofactor biosynthesis. Proteins placed by automatic annotation (unreviewed entries).

Sub-pathway: iminoaspartate from L-aspartate (oxidase route)
Step 1 of 1: L-aspartate oxidase (EC 1.4.3.16). Genes: SAMN05444337_1975 (A0A1M6J5K3)
  L-aspartate + O2 = iminosuccinate + H2O2 [RHEA:25876]

Sub-pathway: quinolinate from L-kynurenine
Step 1 of 3: kynurenine 3-monooxygenase (EC 1.14.13.9). Genes: kmo (SAMN05444337_0606, A0A1M6DCX0)
  L-kynurenine + NADPH + O2 + H(+) = 3-hydroxy-L-kynurenine + NADP(+) + H2O [RHEA:20545]
Step 2 of 3: kynureninase (EC 3.7.1.3). Genes: kynU (SAMN05444337_0610, A0A1M6DDA2)
  3-hydroxy-L-kynurenine + H2O = 3-hydroxyanthranilate + L-alanine + H(+) [RHEA:25143]
  L-kynurenine + H2O = anthranilate + L-alanine + H(+) [RHEA:16813]
Step 3 of 3: 3-hydroxyanthranilate 3,4-dioxygenase (EC 1.13.11.6). Genes: nbaC (SAMN05444337_1282, A0A1M6FNE6)
  3-hydroxyanthranilate + O2 = (2Z,4Z)-2-amino-3-carboxymuconate 6-semialdehyde [RHEA:17953]

Sub-pathway: quinolinate from iminoaspartate
Step 1 of 1: quinolinate synthase (EC 2.5.1.72). Genes: nadA (SAMN05444337_1976, A0A1M6J5N4)
  iminosuccinate + dihydroxyacetone phosphate = quinolinate + phosphate + 2 H2O + H(+) [RHEA:25888]

Sub-pathway: nicotinate D-ribonucleotide from quinolinate
Step 1 of 1: nicotinate-nucleotide diphosphorylase (carboxylating) (EC 2.4.2.19). Genes: SAMN05444337_2417 (A0A1M6L819)
  nicotinate beta-D-ribonucleotide + CO2 + diphosphate = quinolinate + 5-phospho-alpha-D-ribose 1-diphosphate + 2 H(+) [RHEA:12733]

Sub-pathway: deamido-NAD(+) from nicotinate D-ribonucleotide
Step 1 of 1: nicotinate-nucleotide adenylyltransferase (EC 2.7.7.18). Genes: nadD (SAMN05444337_0910, A0A1M6ECI5)
  nicotinate beta-D-ribonucleotide + ATP + H(+) = deamido-NAD(+) + diphosphate [RHEA:22860]

Sub-pathway: NAD(+) from deamido-NAD(+) (ammonia route)
Step 1 of 1: NAD(+) synthase (EC 6.3.1.5). Genes: SAMN05444337_0554 (A0A1M6D601)
  deamido-NAD(+) + NH4(+) + ATP = AMP + diphosphate + NAD(+) + H(+) [RHEA:21188]
